MapMan bin: Multi-process regulation > G-protein-dependent signalling
Species: Sorghum bicolor
Database: MapMan bin assignment (PLAZA 5.0)
Identifier: 27.9
Parent bin: Multi-process regulation
Child terms with annotated genes: Multi-process regulation > G-protein-dependent signalling > G-protein coupled receptor (GPCR) (1); Multi-process regulation > G-protein-dependent signalling > heterotrimeric G-protein complex (10)

Multi-process regulation > G-protein-dependent signalling > G-protein coupled receptor (GPCR) (1):
- LOC8070741 (G-protein coupled receptor 1)

Multi-process regulation > G-protein-dependent signalling > heterotrimeric G-protein complex (10):
LOC8054193 LOC8062241 LOC8062748 LOC8066472 LOC8066894 LOC8069724 LOC8069946 LOC8080425 LOC8080637 LOC8082019
